# Thiamine metabolism - Pelodictyon phaeoclathratiforme
KEGG pathway pph00730
Organism: Pelodictyon phaeoclathratiforme (Prokaryotes > Bacteria > Chlorobiota > Pelodictyon)
Projected from a reference pathway through KEGG orthologs, so not all of it need apply to this organism.
Class: Metabolism > Metabolism of cofactors and vitamins

## Thiamine biosynthesis, prokaryotes, AIR (+ DXP/tyrosine) => TMP/TPP (module M00127, partly present)
1) Sulfur-carrier protein => Adenylyl-[sulfur-carrier protein]. Reaction R07459. No gene is listed for this step.
2) Adenylyl-[sulfur-carrier protein] => Thiocarboxy-[sulfur-carrier protein]. Reaction R07461. No gene is listed for this step.
3) New starting compound: L-Tyrosine => Iminoglycine. L-Tyrosine + S-Adenosyl-L-methionine + Reduced acceptor <=> Iminoglycine + 4-Cresol + 5'-Deoxyadenosine + L-Methionine + Acceptor (R10246, EC 4.1.99.19). Catalysed by 2-iminoacetate synthase: Ppha_2004.
4) 1-Deoxy-D-xylulose 5-phosphate + Iminoglycine + Thiocarboxy-[sulfur-carrier protein] => 2-[(2R,5Z)-2-Carboxy-4-methylthiazol-5(2H)-ylidene]ethyl phosphate. 1-Deoxy-D-xylulose 5-phosphate + Iminoglycine + Thiocarboxy-[sulfur-carrier protein] <=> 2-[(2R,5Z)-2-Carboxy-4-methylthiazol-5(2H)-ylidene]ethyl phosphate + Sulfur-carrier protein + 2 H2O (R10247, EC 2.8.1.10). Catalysed by thiazole synthase: Ppha_2003.
5) 2-[(2R,5Z)-2-Carboxy-4-methylthiazol-5(2H)-ylidene]ethyl phosphate => 2-(2-Carboxy-4-methylthiazol-5-yl)ethyl phosphate. Reaction R09977. No gene is listed for this step.
6) New starting compound: Aminoimidazole ribotide => 4-Amino-2-methyl-5-(phosphooxymethyl)pyrimidine. Aminoimidazole ribotide + S-Adenosyl-L-methionine <=> 4-Amino-2-methyl-5-(phosphooxymethyl)pyrimidine + 5'-Deoxyadenosine + L-Methionine + Formate + CO (R03472, EC 4.1.99.17). Catalysed by phosphomethylpyrimidine synthase: Ppha_1778.
7) 4-Amino-2-methyl-5-(phosphooxymethyl)pyrimidine => 4-Amino-5-hydroxymethyl-2-methylpyrimidine diphosphate. ATP + 4-Amino-2-methyl-5-(phosphooxymethyl)pyrimidine <=> ADP + 4-Amino-5-hydroxymethyl-2-methylpyrimidine diphosphate (R04509, EC 2.7.4.7). Catalysed by hydroxymethylpyrimidine/phosphomethylpyrimidine kinase: Ppha_1501.
8) 4-Amino-5-hydroxymethyl-2-methylpyrimidine diphosphate + 2-(2-Carboxy-4-methylthiazol-5-yl)ethyl phosphate => Thiamin monophosphate. 4-Amino-5-hydroxymethyl-2-methylpyrimidine diphosphate + 2-(2-Carboxy-4-methylthiazol-5-yl)ethyl phosphate <=> Thiamin monophosphate + Diphosphate + CO2 (R10712, EC 2.5.1.3). Catalysed by thiamine-phosphate pyrophosphorylase: Ppha_1499, Ppha_1500.
9) Thiamin monophosphate => Thiamin diphosphate. ATP + Thiamin monophosphate <=> ADP + Thiamin diphosphate (R00617, EC 2.7.4.16). Catalysed by thiamine-monophosphate kinase: Ppha_2612.

## Thiamine salvage pathway, HMP/HET => TMP (module M00899, partly present)
1) 5-(2-Hydroxyethyl)-4-methylthiazole => 4-Methyl-5-(2-phosphooxyethyl)thiazole. Reaction R04448. No gene is listed for this step.
2) New starting compound: 4-Amino-5-hydroxymethyl-2-methylpyrimidine => 4-Amino-2-methyl-5-(phosphooxymethyl)pyrimidine. ATP + 4-Amino-5-hydroxymethyl-2-methylpyrimidine <=> ADP + 4-Amino-2-methyl-5-(phosphooxymethyl)pyrimidine (R03471, EC 2.7.1.49). Catalysed by hydroxymethylpyrimidine/phosphomethylpyrimidine kinase: Ppha_1501.
3) 4-Amino-2-methyl-5-(phosphooxymethyl)pyrimidine => 4-Amino-5-hydroxymethyl-2-methylpyrimidine diphosphate. Reaction R04509 (Ppha_1501), as in step 7 of module M00127.
4) 4-Amino-5-hydroxymethyl-2-methylpyrimidine diphosphate + 4-Methyl-5-(2-phosphooxyethyl)thiazole => Thiamin monophosphate. 4-Amino-5-hydroxymethyl-2-methylpyrimidine diphosphate + 4-Methyl-5-(2-phosphooxyethyl)thiazole <=> Diphosphate + Thiamin monophosphate (R03223, EC 2.5.1.3). Catalysed by thiamine-phosphate pyrophosphorylase: Ppha_1499, Ppha_1500.

## Further reactions
- Thiamin monophosphate => Thiamine. Thiamin monophosphate + H2O <=> Thiamine + Orthophosphate (R02135, EC 3.1.3.1, 3.1.3.100). Catalysed by alkaline phosphatase: Ppha_1700; ribosome biogenesis GTPase / thiamine phosphate phosphatase: Ppha_1108, Ppha_2400.
- Thiamin diphosphate => Thiamin monophosphate. Thiamin diphosphate + H2O <=> Thiamin monophosphate + Orthophosphate (R00615, EC 3.6.1.-). Catalysed by ribosome biogenesis GTPase / thiamine phosphate phosphatase: Ppha_1108, Ppha_2400.
- Thiamin diphosphate => Thiamin triphosphate. Thiamin diphosphate + ADP <=> Thiamin triphosphate + AMP (R11319, EC 2.7.4.3). Catalysed by adenylate kinase: Ppha_1510.
- D-Glyceraldehyde 3-phosphate + Pyruvate => 1-Deoxy-D-xylulose 5-phosphate. Pyruvate + D-Glyceraldehyde 3-phosphate <=> 1-Deoxy-D-xylulose 5-phosphate + CO2 (R05636, EC 2.2.1.7). Catalysed by 1-deoxy-D-xylulose-5-phosphate synthase: Ppha_2222.
- [Enzyme]-cysteine + L-Cysteine => [Enzyme]-S-sulfanylcysteine. [Enzyme]-cysteine + L-Cysteine <=> [Enzyme]-S-sulfanylcysteine + L-Alanine (R07460, EC 2.8.1.7). Catalysed by cysteine desulfurase: Ppha_0365.

## Compounds on the reference map, across all species
NAD+; Pyridoxal phosphate; Pyruvate; Glycine; Thiamin diphosphate; L-Tyrosine; L-Cysteine; D-Glyceraldehyde 3-phosphate; Thiamine; Thiamin monophosphate; 4-Amino-5-hydroxymethyl-2-methylpyrimidine; Thiamine acetic acid; Thiamin triphosphate; Aminoimidazole ribotide; 5-(2-Hydroxyethyl)-4-methylthiazole; 4-Methyl-5-(2-phosphooxyethyl)thiazole; 4-Amino-2-methyl-5-(phosphooxymethyl)pyrimidine; 4-Amino-5-hydroxymethyl-2-methylpyrimidine diphosphate; Thiamine aldehyde; 1-Deoxy-D-xylulose 5-phosphate; Iminoglycine; Sulfur-carrier protein; [Enzyme]-cysteine; [Enzyme]-S-sulfanylcysteine; Adenylyl-[sulfur-carrier protein]; Thiocarboxy-[sulfur-carrier protein]; N-Formyl-4-amino-5-aminomethyl-2-methylpyrimidine; 2-[(2R,5Z)-2-Carboxy-4-methylthiazol-5(2H)-ylidene]ethyl phosphate; 2-(2-Carboxy-4-methylthiazol-5-yl)ethyl phosphate; 4-Amino-5-aminomethyl-2-methylpyrimidine; ADP-5-ethyl-4-methylthiazole-2-carboxylate

## Related pathways
- Glycolysis / Gluconeogenesis; Purine metabolism; Glycine, serine and threonine metabolism; Cysteine and methionine metabolism; Phenylalanine, tyrosine and tryptophan biosynthesis; Vitamin B6 metabolism
